RNA biosynthesis > RNA polymerase II-dependent transcription > transcription co-activation > MEDIATOR complex > head module > component MED18
Ananas comosus, MapMan bin assignment (PLAZA 5.0)

Identifier: 15.3.4.4.1.5
Parent bin: RNA biosynthesis > RNA polymerase II-dependent transcription > transcription co-activation > MEDIATOR complex > head module

Genes assigned to this bin (1):
- Aco015693
